Organism: Paracoccus gahaiensis. Proteins placed by automatic annotation (unreviewed entries).

Sub-pathway: glycolate from 2-phosphoglycolate
Step 1 of 1: phosphoglycolate phosphatase (EC 3.1.3.18). Genes: gph (FA743_01450, A0A4U0RET4)
  2-phosphoglycolate + H2O = glycolate + phosphate [RHEA:14369]

Pathway: glycolate biosynthesis (organic acid metabolism) in Paracoccus gahaiensis.
